Gluconeogenesis in Photobacterium jeanii

Class: Carbohydrate biosynthesis. Proteins placed by automatic annotation (unreviewed entries).

Member: pyruvate, water dikinase (EC 2.7.9.2). Genes: A3K86_02170 (A0A178KK59)
  pyruvate + ATP + H2O = phosphoenolpyruvate + AMP + phosphate + 2 H(+) [RHEA:11364]
Member: glucose-6-phosphate isomerase (EC 5.3.1.9). Genes: pgi (A3K86_00320, A0A178KPL1)
  alpha-D-glucose 6-phosphate = beta-D-fructose 6-phosphate [RHEA:11816]
Member: triose-phosphate isomerase (EC 5.3.1.1). Genes: tpiA (A3K86_08815, A0A178KJ36)
  D-glyceraldehyde 3-phosphate = dihydroxyacetone phosphate [RHEA:18585]
Member: phosphoenolpyruvate carboxykinase (ATP) (EC 4.1.1.49). Genes: pckA (A3K86_00805, A0A178KQ19)
  oxaloacetate + ATP = phosphoenolpyruvate + ADP + CO2 [RHEA:18617]
